RNA degradation - Adlercreutzia hattorii
KEGG pathway ahat03018
Organism: Adlercreutzia hattorii (Prokaryotes > Bacteria > Actinomycetota > Adlercreutzia)
Projected from a reference pathway through KEGG orthologs, so not all of it need apply to this organism.
Class: Genetic Information Processing > Folding, sorting and degradation

The correct processing, quality control and turnover of cellular RNA molecules are critical to many aspects in the expression of genetic information. In eukaryotes, two major pathways of mRNA decay exist and both pathways are initiated by poly(A) shortening of the mRNA. In the 5' to 3' pathway, this is followed by decapping which then permits the 5' to 3' exonucleolytic degradation of transcripts. In the 3' to 5' pathway, the exosome, a large multisubunit complex, plays a key role. The exosome exists in archaeal cells, too. In bacteria, endoribonuclease E, a key enzyme involved in RNA decay and processing, organizes a protein complex called degradosome. RNase E or R interacts with the phosphate-dependent exoribonuclease polynucleotide phosphorylase, DEAD-box helicases, and additional factors in the RNA-degrading complex.

## Genes
- asnB (ADCFC_07910): asparagine synthetase B [K01689; EC 4.2.1.11]
- ydiD_1 (ADCFC_12690): cyclohexanecarboxylate-CoA ligase [K00962; EC 2.7.7.8]
- gatA (ADCFC_14630): glutamyl-tRNA(Gln) amidotransferase subunit A [K11927; EC 5.6.2.7]
- vacB (ADCFC_10960): hypothetical protein [K12573; EC 3.1.13.1]
- recQ (ADCFC_18460): protein-tyrosine-phosphatase [K03654; EC 5.6.2.4]
- sigA (ADCFC_10530): RNA polymerase sigma factor SigA [K03628]
- rny (ADCFC_12800): hypothetical protein [K18682; EC 3.1.-.-]
- rnj (ADCFC_12720): MBL fold metallo-hydrolase [K12574; EC 3.1.-.-]
- ADCFC_02660: hypothetical protein [K04043]
- rplX (ADCFC_07650): 50S ribosomal protein L24 [K04077; EC 5.6.1.7]
- ADCFC_04220: hypothetical protein [K00937; EC 2.7.4.1]
